One subsystem of Gut microbiome atlas model msp_2006, a genome-scale metabolic model of unclassified Ruminococcus (metagenomic species pangenome msp_2006): 10 reactions.
The model file names no subsystems; reactions are grouped by the subsystem or pathway that their identifiers have in BiGG, VMH, KEGG or MetaCyc, so a group may be only a fragment of its pathway.

- 2 Pyruvate + H+ → CO2 + ALCTT in the cytosol. 2-Acetolactate pyruvate-lyase (carboxylating) (EC 2.2.1.6, 4.1.3.18), no gene assigned.
- NADPH + H+ + ALCTT → NADP + 2,3-Dihydroxy-isovalerate in the cytosol. 2,3-Dihydroxy-3-methylbutanoate:NADP+ oxidoreductase (isomerizing) (EC 1.1.1.86), no gene assigned.
- 2,3-Dihydroxy-isovalerate → H2O + 3-Methyl-2-oxobutanoate in the cytosol. 2,3-Dihydroxy-3-methylbutanoate hydro-lyase (EC 4.2.1.9), no gene assigned.
- NADPH + H+ + 2-Dehydropantoate → NADP + Pantoate in the cytosol. (R)-Pantoate:NADP+ 2-oxidoreductase (EC 1.1.1.169), no gene assigned.
- ATP + Pantetheine → ADP + Phosphopantetheine in the cytosol. ATP:pantothenate 4'-phosphotransferase (EC 2.7.1.33, 2.7.1.34), no gene assigned.
- ATP + Phosphopantetheine ⇌ PPi + Dephospho-CoA in the cytosol. ATP:pantetheine-4'-phosphate adenylyltransferase (EC 2.7.7.3), no gene assigned.
- ATP + Dephospho-CoA → ADP + CoA in the cytosol. ATP:dephospho-CoA 3'-phosphotransferase (EC 2.7.1.24), no gene assigned.
- ATP + N-Pantothenoylcysteine ⇌ ADP + (R)-4'-Phosphopantothenoyl-L-cysteine in the cytosol. ATP:pantothenate 4'-phosphotransferase (EC 2.7.1.33), no gene assigned.
- H+ + (R)-4'-Phosphopantothenoyl-L-cysteine → CO2 + Phosphopantetheine in the cytosol. N-[(R)-4'-Phosphopantothenoyl]-L-cysteine carboxy-lyase (EC 4.1.1.36), no gene assigned.
- ATP + PAN → ADP + 4-phosphopantothenate in the cytosol. ATP:pantothenate 4'-phosphotransferase (EC 2.7.1.33), no gene assigned.

Subsystem: Pantothenate and CoA biosynthesis